One subsystem of KBase model GCF_000801315.1, a genome-scale metabolic model of Hymenobacter radioresistens: 13 reactions and 8 genes.
The model file names no subsystems; reactions are grouped by the subsystem or pathway that their identifiers have in BiGG, VMH, KEGG or MetaCyc, so a group may be only a fragment of its pathway.

reaction | equation | compartment | EC | gene rule | PMID
dimethyallyl diphosphate:NADP+ oxidoreductase | NADPH + H+ + 1-Hydroxy-2-methyl-2-butenyl 4-diphosphate => H2O + NADP + DMAPP | cytosol | 1.17.1.2 | PK28_RS05105 and PK28_RS06815 | -
Dimethylallyl-diphosphate:isopentenyl-diphosphate | Isopentenyldiphosphate + DMAPP => PPi + H+ + Geranyldiphosphate | cytosol | 2.5.1.1 | PK28_RS01905 | -
Geranyl-diphosphate:isopentenyl-diphosphate geranyltrans-transferase | Isopentenyldiphosphate + Geranyldiphosphate => PPi + H+ + Farnesyldiphosphate | cytosol | 2.5.1.10 | PK28_RS01905 | -
trans,trans-Farnesyl-diphosphate:isopentenyl-diphosphate farnesyltranstransferase | Isopentenyldiphosphate + Farnesyldiphosphate => PPi + H+ + Geranylgeranyl diphosphate | cytosol | 2.5.1.29 | PK28_RS01905 | -
Undecaprenyl diphosphate synthase | 8 Isopentenyldiphosphate + Farnesyldiphosphate <=> 8 PPi + 8 H+ + Bactoprenyl diphosphate | cytosol | 2.5.1.31 | PK28_RS03690 | -
(2E,6E)-farnesyl-diphosphate:isopentenyl-diphosphate farnesyltranstransferase (adding 3 isopentenyl units) | 3 Isopentenyldiphosphate + Farnesyldiphosphate => 3 PPi + 3 H+ + all-trans-Hexaprenyl diphosphate | cytosol | 2.5.1.83 | - | -
1-Deoxy-D-xylulose-5-phosphate isomeroreductase | NADP + 2-C-methyl-D-erythritol4-phosphate <=> NADPH + H+ + 1-deoxy-D-xylulose5-phosphate | cytosol | 1.1.1.267 | PK28_RS14120 | -
1-hydroxy-2-methyl-2-(E)-butenyl 4-diphosphate reductase (dmpp) | NADH + H+ + 1-Hydroxy-2-methyl-2-butenyl 4-diphosphate => H2O + NAD + DMAPP | cytosol | 1.17.1.2 | PK28_RS05105 and PK28_RS06815 | -
isopentenyl-diphosphate:NAD+ oxidoreductase | NADH + H+ + 1-Hydroxy-2-methyl-2-butenyl 4-diphosphate => H2O + NAD + Isopentenyldiphosphate | cytosol | 1.17.1.2 | PK28_RS05105 and PK28_RS06815 | -
CTP: 2-C-Methyl-D-erythritol 4-phosphate cytidylyltransferase | CTP + 2-C-methyl-D-erythritol4-phosphate <=> PPi + 4--cytidine5-diphospho-2-C-methyl-D-erythritol | cytosol | 2.7.7.60 | PK28_RS02780 | -
ATP:4-(Cytidine 5'-diphospho)-2-C-methyl-D-erythritol 2-phosphotransferase | ATP + 4--cytidine5-diphospho-2-C-methyl-D-erythritol <=> ADP + H+ + 2-phospho-4--cytidine5-diphospho-2-C-methyl-D-erythritol | cytosol | 2.7.1.148 | PK28_RS05500 | -
2-Phospho-4-(cytidine 5'-diphospho)-2-C-methyl-D-erythritol CMP-lyase (cyclizing) | 2-phospho-4--cytidine5-diphospho-2-C-methyl-D-erythritol <=> CMP + 2-C-methyl-D-erythritol2-4-cyclodiphosphate | cytosol | 4.6.1.12 | PK28_RS03480 | -
isopentenyl-diphosphate:NAD(P)+ oxidoreductase | NADPH + H+ + 1-Hydroxy-2-methyl-2-butenyl 4-diphosphate => H2O + NADP + Isopentenyldiphosphate | cytosol | 1.17.1.2 | PK28_RS05105 and PK28_RS06815 | -

Genes: PK28_RS05105, PK28_RS06815, PK28_RS01905, PK28_RS14120, PK28_RS03480, PK28_RS05500, PK28_RS02780, PK28_RS03690

Subsystem: Terpenoid backbone biosynthesis